# Protein modification > phosphorylation > protein serine/threonine phosphatase superfamily > PPP Fe-Zn-dependent phosphatase families > PP2A-class  phosphatase complexes > scaffold component A

Organism: Cucumis sativus L.
Source: MapMan bin assignment (PLAZA 5.0)

Genes assigned to this bin (1):
- CsaV3_5G034150

Identifier: 18.4.25.1.2.1
Parent bin: Protein modification > phosphorylation > protein serine/threonine phosphatase superfamily > PPP Fe-Zn-dependent phosphatase families > PP2A-class  phosphatase complexes
